Organism: Selaginella moellendorffii
Source: MapMan bin assignment (PLAZA 5.0)

Genes assigned to this bin (2):
- SMO116G0080
- SMO234G0034

MapMan bin: Vesicle trafficking > post-Golgi trafficking > target membrane fusion > membrane fusion complexes > Qc-type SNARE components > SYP7-group component
Identifier: 22.3.5.1.4.3
Parent bin: Vesicle trafficking > post-Golgi trafficking > target membrane fusion > membrane fusion complexes > Qc-type SNARE components
